Clusters of the STRING functional association network
Organism: Oryza punctata

DNA-binding domain in plant proteins such as APETALA2 and EREBPs, and Zinc finger, Dof-type: A0A0E0JEB3, A0A0E0JHQ4, A0A0E0JIK8, A0A0E0JJK1, A0A0E0JJK3, A0A0E0JKG7, A0A0E0JNX0, A0A0E0JPA1, A0A0E0JPT3, A0A0E0JQ54, A0A0E0JSX6, A0A0E0JUZ0, A0A0E0JWL4, A0A0E0JWQ3, A0A0E0K0E8, A0A0E0K0P2, A0A0E0K0X4, A0A0E0K314, A0A0E0K358, A0A0E0K3U7, A0A0E0K473, A0A0E0KCW8, A0A0E0KFW9, A0A0E0KGC5, A0A0E0KKN4, A0A0E0KR36, A0A0E0KTK3, A0A0E0KU54, A0A0E0KUJ2, A0A0E0KV08, A0A0E0KVZ7, A0A0E0KVZ9, A0A0E0KXP5, A0A0E0L283, A0A0E0L300, A0A0E0L323, A0A0E0L480, A0A0E0L4A3, A0A0E0L867, A0A0E0L8C0, A0A0E0LAH2, A0A0E0LHS4, A0A0E0LIR5, A0A0E0LSS2, A0A0E0LXZ5, A0A0E0LY26, A0A0E0LZD0, A0A0E0LZG1, A0A0E0M7J2, A0A0E0M7V7, A0A0E0M982, A0A0E0MAS9, A0A0E0MB41, A0A0E0MBZ8, A0A0E0ME76, A0A0E0MJ58, A0A0E0MKJ5, A0A0E0MPD0
Mixed, incl. Zinc finger, Dof-type, and DNA-binding domain in plant proteins such as APETALA2 and EREBPs: A0A0E0JEB3, A0A0E0JHQ4, A0A0E0JIK8, A0A0E0JJK1, A0A0E0JJK3, A0A0E0JKG7, A0A0E0JNX0, A0A0E0JPA1, A0A0E0JQ54, A0A0E0JSX6, A0A0E0JUZ0, A0A0E0JWQ3, A0A0E0K0E8, A0A0E0K0P2, A0A0E0K0X4, A0A0E0K314, A0A0E0K358, A0A0E0K3U7, A0A0E0K473, A0A0E0KCW8, A0A0E0KGC5, A0A0E0KKN4, A0A0E0KR36, A0A0E0KTK3, A0A0E0KV08, A0A0E0KVZ7, A0A0E0KVZ9, A0A0E0KXP5, A0A0E0L300, A0A0E0L480, A0A0E0L4A3, A0A0E0L867, A0A0E0L8C0, A0A0E0LAH2, A0A0E0LHS4, A0A0E0LIR5, A0A0E0LSS2, A0A0E0LZD0, A0A0E0LZG1, A0A0E0M7J2, A0A0E0M7V7, A0A0E0M982, A0A0E0MAS9, A0A0E0MB41, A0A0E0MBZ8, A0A0E0ME76, A0A0E0MJ58, A0A0E0MKJ5, A0A0E0MPD0
Mixed, incl. Zinc finger, Dof-type, and DNA-binding domain in plant proteins such as APETALA2 and EREBPs: A0A0E0JEB3, A0A0E0JHQ4, A0A0E0JIK8, A0A0E0JJK3, A0A0E0JKG7, A0A0E0JNX0, A0A0E0JPA1, A0A0E0JQ54, A0A0E0JSX6, A0A0E0JUZ0, A0A0E0JWQ3, A0A0E0K0E8, A0A0E0K0P2, A0A0E0K0X4, A0A0E0K314, A0A0E0K3U7, A0A0E0K473, A0A0E0KCW8, A0A0E0KGC5, A0A0E0KKN4, A0A0E0KV08, A0A0E0KVZ7, A0A0E0KVZ9, A0A0E0KXP5, A0A0E0L300, A0A0E0L480, A0A0E0L4A3, A0A0E0L867, A0A0E0L8C0, A0A0E0LAH2, A0A0E0LHS4, A0A0E0LIR5, A0A0E0LSS2, A0A0E0LZG1, A0A0E0M7J2, A0A0E0M7V7, A0A0E0M982, A0A0E0MAS9, A0A0E0MB41, A0A0E0MBZ8, A0A0E0ME76, A0A0E0MJ58, A0A0E0MKJ5, A0A0E0MPD0
Mixed, incl. Zinc finger, Dof-type, and DNA-binding domain in plant proteins such as APETALA2 and EREBPs: A0A0E0JEB3, A0A0E0JHQ4, A0A0E0JIK8, A0A0E0JKG7, A0A0E0JNX0, A0A0E0JPA1, A0A0E0JQ54, A0A0E0JSX6, A0A0E0JWQ3, A0A0E0K0E8, A0A0E0K0P2, A0A0E0K0X4, A0A0E0K314, A0A0E0K3U7, A0A0E0K473, A0A0E0KGC5, A0A0E0KKN4, A0A0E0KVZ7, A0A0E0KVZ9, A0A0E0KXP5, A0A0E0L300, A0A0E0L480, A0A0E0L867, A0A0E0L8C0, A0A0E0LAH2, A0A0E0LIR5, A0A0E0LSS2, A0A0E0LZG1, A0A0E0M7J2, A0A0E0M7V7, A0A0E0MAS9, A0A0E0MB41, A0A0E0MBZ8, A0A0E0ME76, A0A0E0MKJ5, A0A0E0MPD0
Mixed, incl. Zinc finger, Dof-type, and Regulation of glycolytic process: A0A0E0JEB3, A0A0E0JIK8, A0A0E0JKG7, A0A0E0JNX0, A0A0E0JPA1, A0A0E0JQ54, A0A0E0JSX6, A0A0E0JWQ3, A0A0E0K0E8, A0A0E0K0P2, A0A0E0K0X4, A0A0E0K314, A0A0E0KGC5, A0A0E0KKN4, A0A0E0KVZ7, A0A0E0KXP5, A0A0E0L300, A0A0E0L480, A0A0E0L867, A0A0E0L8C0, A0A0E0LAH2, A0A0E0LIR5, A0A0E0LZG1, A0A0E0M7V7, A0A0E0MB41, A0A0E0MBZ8, A0A0E0MPD0
Mixed, incl. Regulation of glycolytic process, and Zinc finger, Dof-type: A0A0E0JEB3, A0A0E0JIK8, A0A0E0JKG7, A0A0E0JNX0, A0A0E0JPA1, A0A0E0JQ54, A0A0E0JWQ3, A0A0E0K0E8, A0A0E0K0P2, A0A0E0K0X4, A0A0E0KGC5, A0A0E0KKN4, A0A0E0KVZ7, A0A0E0KXP5, A0A0E0L8C0, A0A0E0LIR5, A0A0E0LZG1, A0A0E0M7V7, A0A0E0MBZ8
Mixed, incl. Zinc finger, Dof-type, and Regulation of glycolytic process: A0A0E0JEB3, A0A0E0JKG7, A0A0E0JNX0, A0A0E0JPA1, A0A0E0KKN4, A0A0E0KVZ7, A0A0E0KXP5, A0A0E0L8C0, A0A0E0LIR5, A0A0E0LZG1, A0A0E0MBZ8
Mixed, incl. Alfin, and Zinc finger, Dof-type: A0A0E0JEB3, A0A0E0JNX0, A0A0E0KKN4, A0A0E0L8C0, A0A0E0LIR5, A0A0E0LZG1
Mixed, incl. Regulation of glycolytic process, and Positive regulation of lipid biosynthetic process: A0A0E0JIK8, A0A0E0JQ54, A0A0E0JWQ3, A0A0E0K0E8, A0A0E0K0P2, A0A0E0K0X4, A0A0E0KGC5, A0A0E0M7V7
Mixed, incl. Positive regulation of lipid biosynthetic process, and Response to peptide hormone: A0A0E0K314, A0A0E0L300, A0A0E0L480, A0A0E0LAH2, A0A0E0MB41, A0A0E0MPD0
Mixed, incl. Regulation of floral organ abscission, and Translocase of chloroplast 159/132, membrane anchor domain: A0A0E0K473, A0A0E0KVZ9, A0A0E0M7J2, A0A0E0MAS9, A0A0E0ME76, A0A0E0MKJ5
Mixed, incl. Light-harvesting complex, and Regulation of glycolytic process: A0A0E0JUZ0, A0A0E0KCW8, A0A0E0L4A3, A0A0E0LHS4, A0A0E0MJ58
Mixed, incl. Dehydration-responsive element-binding protein 1A-I, and Response to peptide hormone: A0A0E0JWL4, A0A0E0KFW9, A0A0E0KU54, A0A0E0KUJ2, A0A0E0L283
Mixed, incl. Annexin, and EXPERA domain: A0A0E0JI49, A0A0E0JZC3, A0A0E0K6J9, A0A0E0KDB6, A0A0E0KGT5, A0A0E0KK52, A0A0E0KMU9, A0A0E0KXU6, A0A0E0KY38, A0A0E0L1Y8, A0A0E0L6R6, A0A0E0LK74, A0A0E0LMY0, A0A0E0LPB6, A0A0E0LSI7, A0A0E0LUU9, A0A0E0M0H5, A0A0E0M1Y0, A0A0E0M5Q5, A0A0E0MLP3, A0A0E0MNS5, A0A0E0MPI8
Mixed, incl. Zinc finger, Dof-type, and Integument development: A0A0E0JPE1, A0A0E0JRF6, A0A0E0K382, A0A0E0K3I3, A0A0E0K4Q2, A0A0E0K5N6, A0A0E0K9B2, A0A0E0K9Q6, A0A0E0KBL1, A0A0E0KGG0, A0A0E0KJE5, A0A0E0KT34, A0A0E0KTH6, A0A0E0KTH7, A0A0E0L4A4, A0A0E0L4H1, A0A0E0LEY2, A0A0E0LZM5
Mixed, incl. Annexin, and EXPERA domain: A0A0E0JI49, A0A0E0K6J9, A0A0E0KGT5, A0A0E0KK52, A0A0E0KMU9, A0A0E0KXU6, A0A0E0KY38, A0A0E0L1Y8, A0A0E0LK74, A0A0E0LPB6, A0A0E0LSI7, A0A0E0LUU9, A0A0E0M1Y0, A0A0E0M5Q5, A0A0E0MNS5, A0A0E0MPI8
Mixed, incl. Zinc finger, Dof-type, and Integument development: A0A0E0JPE1, A0A0E0K382, A0A0E0K3I3, A0A0E0K4Q2, A0A0E0K5N6, A0A0E0K9B2, A0A0E0K9Q6, A0A0E0KBL1, A0A0E0KGG0, A0A0E0KJE5, A0A0E0KTH7, A0A0E0LEY2, A0A0E0LZM5
Mixed, incl. Zinc finger, Dof-type, and Salicylic acid mediated signaling pathway: A0A0E0JPE1, A0A0E0K3I3, A0A0E0K9B2, A0A0E0K9Q6, A0A0E0KBL1, A0A0E0KTH7
Mixed, incl. Annexin, and Sigma intracellular receptor 2: A0A0E0JI49, A0A0E0KK52, A0A0E0L1Y8, A0A0E0LK74, A0A0E0LPB6, A0A0E0LSI7, A0A0E0M1Y0
Response to peptide hormone, and Ethylene-responsive transcription factor: A0A0E0JFA0, A0A0E0K587, A0A0E0KQ03, A0A0E0LDN2, A0A0E0MK41
Mixed, incl. Ethylene-responsive transcription factor, and PLATZ transcription factor: A0A0E0K1W2, A0A0E0K356, A0A0E0K9Q1, A0A0E0K9Q3, A0A0E0KTK2, A0A0E0KWV1, A0A0E0LDS2, A0A0E0LDU1, A0A0E0LJH8, A0A0E0LND6, A0A0E0LPU4, A0A0E0LV67, A0A0E0LW91, A0A0E0LX03, A0A0E0LYB6, A0A0E0LYC1, A0A0E0LZC9, A0A0E0M3K2, A0A0E0M784, A0A0E0MA70
Mixed, incl. PLATZ transcription factor, and Ethylene-responsive transcription factor: A0A0E0K1W2, A0A0E0K356, A0A0E0K9Q3, A0A0E0KWV1, A0A0E0LDS2, A0A0E0LJH8, A0A0E0LV67, A0A0E0LW91, A0A0E0LX03, A0A0E0LYB6, A0A0E0LYC1, A0A0E0LZC9, A0A0E0M3K2, A0A0E0M784, A0A0E0MA70
Mixed, incl. PLATZ transcription factor, and Zinc finger, Dof-type: A0A0E0K9Q3, A0A0E0KWV1, A0A0E0LV67, A0A0E0LW91, A0A0E0LYB6, A0A0E0LYC1, A0A0E0LZC9
Mixed, incl. Eukaryotic aspartyl protease, and Meprin and TRAF homology: A0A0E0LDS2, A0A0E0LJH8, A0A0E0LX03, A0A0E0M784, A0A0E0MA70
Protein import into chloroplast stroma, and AP2/ERF domain superfamily: A0A0E0JIB2, A0A0E0JLN6, A0A0E0JW92, A0A0E0JX06, A0A0E0JXP6, A0A0E0K0X2, A0A0E0K166, A0A0E0K2D7, A0A0E0K3K4, A0A0E0K5Z1, A0A0E0K6B6, A0A0E0KB34, A0A0E0KBV6, A0A0E0KL66, A0A0E0KNB0, A0A0E0KQ18, A0A0E0KQY3, A0A0E0KR10, A0A0E0KU56, A0A0E0KYL0, A0A0E0L2N4, A0A0E0L370, A0A0E0L850, A0A0E0L9H7, A0A0E0LCI4, A0A0E0LDS0, A0A0E0LHY5, A0A0E0LJG9, A0A0E0LJM9, A0A0E0LRT3, A0A0E0LU73, A0A0E0LVJ2, A0A0E0M3J9, A0A0E0M3K1, A0A0E0M4T5, A0A0E0M934, A0A0E0M950, A0A0E0M9Y2, A0A0E0MAE9, A0A0E0MBQ7, A0A0E0MBQ8
Dehydration-responsive element-binding protein 1A-I, and AP2/ERF domain superfamily: A0A0E0JW92, A0A0E0JX06, A0A0E0JXP6, A0A0E0K0X2, A0A0E0K3K4, A0A0E0K5Z1, A0A0E0K6B6, A0A0E0KQ18, A0A0E0KR10, A0A0E0KU56, A0A0E0L2N4, A0A0E0L370, A0A0E0L850, A0A0E0L9H7, A0A0E0LCI4, A0A0E0LDS0, A0A0E0LJG9, A0A0E0LJM9, A0A0E0LRT3, A0A0E0LU73, A0A0E0M3J9, A0A0E0M3K1, A0A0E0M4T5, A0A0E0M9Y2
DNA-binding domain in plant proteins such as APETALA2 and EREBPs: A0A0E0JW92, A0A0E0K0X2, A0A0E0K3K4, A0A0E0K5Z1, A0A0E0K6B6, A0A0E0KR10, A0A0E0KU56, A0A0E0L2N4, A0A0E0L370, A0A0E0L850, A0A0E0L9H7, A0A0E0LCI4, A0A0E0LDS0, A0A0E0LJG9, A0A0E0LJM9, A0A0E0M4T5
Mixed, incl. Negative regulation of sulfur metabolic process, and Dehydration-responsive element-binding protein 1A-I: A0A0E0JW92, A0A0E0K3K4, A0A0E0KU56, A0A0E0L850, A0A0E0LCI4, A0A0E0LJG9
Regulation of floral organ abscission, and Ethylene-responsive transcription factor: A0A0E0KR10, A0A0E0L2N4, A0A0E0L370, A0A0E0LDS0, A0A0E0LJM9, A0A0E0M4T5
Protein import into chloroplast stroma, and GTPase GIMA/IAN/Toc: A0A0E0JIB2, A0A0E0JLN6, A0A0E0KB34, A0A0E0KBV6, A0A0E0KL66, A0A0E0KQY3, A0A0E0KYL0, A0A0E0LHY5, A0A0E0M934, A0A0E0M950, A0A0E0MAE9, A0A0E0MBQ7, A0A0E0MBQ8
Translocase of chloroplast Toc86/159, and Protein-transporting ATPase activity: A0A0E0KB34, A0A0E0KL66, A0A0E0LHY5, A0A0E0MAE9, A0A0E0MBQ7, A0A0E0MBQ8
Alfin1-like, PHD finger, and UAA transporter family: A0A0E0KXY2, A0A0E0L0H3, A0A0E0L1J4, A0A0E0L2M4, A0A0E0ME91
Mixed, incl. Nodulation, and Regulation of endosperm development: A0A0E0JF39, A0A0E0JH22, A0A0E0JST5, A0A0E0KXX6, A0A0E0LIA8, A0A0E0LPQ7
Mixed, incl. Nodulation, and Plant specific eukaryotic initiation factor 4B: A0A0E0KDR1, A0A0E0KRX9, A0A0E0KU29, A0A0E0L5Z4, A0A0E0LMJ1
Mixed, incl. L-glutamate import, and Calcium/phospholipid-binding: A0A0E0K6J9, A0A0E0KMU9, A0A0E0LUU9, A0A0E0M5Q5, A0A0E0MPI8
Mixed, incl. Glycosyltransferase HPAT/SRGT1-like, and Histone deacetylase complex subunit SAP30, Sin3 binding domain: A0A0E0JGX6, A0A0E0K770, A0A0E0K8U9, A0A0E0KFX1, A0A0E0KXU5, A0A0E0L206, A0A0E0L7Q7, A0A0E0L8K5, A0A0E0LMT7, A0A0E0M6K0, A0A0E0M6U6
Glycosyltransferase HPAT/SRGT1-like, and Ethylene-responsive transcription factor: A0A0E0JGX6, A0A0E0K8U9, A0A0E0L206, A0A0E0L7Q7, A0A0E0L8K5
Mixed, incl. Response to symbiotic bacterium, and Helix-hairpin-helix DNA-binding motif class 1: A0A0E0JNA2, A0A0E0JUL7, A0A0E0K9T9, A0A0E0KHB9, A0A0E0L781, A0A0E0L9T5, A0A0E0LVV6, A0A0E0M209
Mixed, incl. mTERF, and AP2 domain: A0A0E0KLB4, A0A0E0KW02, A0A0E0KW03, A0A0E0KW55, A0A0E0LU84
Plastid fission, and ACT domain-containing protein ACR1-12: A0A0E0JDV1, A0A0E0JFS9, A0A0E0JGH3, A0A0E0JUV1, A0A0E0KF07, A0A0E0KPF9, A0A0E0KPW3, A0A0E0L6U2, A0A0E0LF62, A0A0E0LFN8, A0A0E0LGL3, A0A0E0LXB0, A0A0E0MKA8, A0A0E0MMN0
